Organism: Chlamydomonas reinhardtii
Source: MapMan bin assignment (MapMan 3, JGI v5.5)

Genes assigned to this bin (1):
- CHLRE_16g692650v5 (uncharacterized protein)

Further genes annotated to more specific terms (1):
- CHLRE_13g565800v5 (uncharacterized protein)

MapMan bin: minor CHO metabolism > others;cell wall > cell wall proteins
Parent bin: minor CHO metabolism > others;cell wall
Child terms with annotated genes: minor CHO metabolism > others;cell wall > cell wall proteins > RGP (1)
